Xylene degradation in Enterobacter wuhouensis
Subsystem of 2529381.3 (emmamglass/ProbioticsAndWomensHealth), a genome-scale metabolic model of Enterobacter wuhouensis. It holds 8 reactions and 6 genes.
The model file names no subsystems; reactions are grouped by the subsystem or pathway that their identifiers have in BiGG, VMH, KEGG or MetaCyc, so a group may be only a fragment of its pathway.
Identifiers like eclz:LI64_00250 are KEGG genes, often of other species, which seem to stand in for this genome's matching genes.

- 2-Hydroxy-5-methyl-cis,cis-muconate ⇌ 2-Oxo-5-methyl-cis-muconate in the cytosol. 2-Hydroxy-5-Methyl-Cis,Cis-Muconate 2-Oxo-5-Methyl-Cis-Muconate Isomerase (EC 5.3.2.-), encoded by eclz:LI64_00250 or leh:C3F35_00030.
- 2,3-Dihydroxy-p-cumate + O2 → 2-Hydroxy-3-carboxy-6-oxo-7-methylocta-2,4-dienoate + H+ in the cytosol. rxn03562 (EC 1.13.11.-), encoded by rdi:CMV14_03920.
- O2 + 4-Methylcatechol → 2-Hydroxy-5-methyl-cis,cis-muconic semialdehyde + H+ in the cytosol. 4-Methylcatechol:oxygen 2,3-oxidoreductase(decyclizing) (EC 1.13.11.2), encoded by bcoh:BC6307_00285.
- O2 + 3-Methylcatechol → 2-Hydroxy-6-oxo-hept-2,4-dienoate + H+ in the cytosol. 3-Methylcatechol:oxygen 2,3-oxidoreductase(decyclizing) (EC 1.13.11.2), encoded by bcoh:BC6307_00285.
- Toluate + NADPH + O2 + H+ → 4-Methylcyclohexa-3,5-diene-1,2-cis-diol-1-carboxylic acid + NADP in the cytosol. rxn03603 (EC 1.14.12.-), encoded by pig:EGT29_07530 or rpi:Rpic_1366.
- o-Toluate + NADH + O2 + H+ → 1,2-Dihydroxy-6-methylcyclohexa-3,5-dienecarboxylate + NAD in the cytosol. rxn03728 (EC 1.14.12.-), encoded by pig:EGT29_07530 or rpi:Rpic_1366.
- NADH + O2 + H+ + Toluate → 4-Methylcyclohexa-3,5-diene-1,2-cis-diol-1-carboxylic acid + NAD in the cytosol. benzoate 1,2-dioxygenase (EC 1.14.12.-), encoded by pig:EGT29_07530 or rpi:Rpic_1366.
- m-toluate + NADH + O2 + H+ → 1,2-Dihydroxy-3-methylcyclohexa-3,5-dienecarboxylate + NAD in the cytosol. benzoate 1,2-dioxygenase (EC 1.14.12.-), encoded by pig:EGT29_07530 or rpi:Rpic_1366.